Organism: Jeotgalibaca dankookensis. Proteins placed by automatic annotation (unreviewed entries).

Member: mannonate dehydratase (EC 4.2.1.8). Genes: uxuA (BW727_101521, A0A1S6IQR1)
  D-mannonate = 2-dehydro-3-deoxy-D-gluconate + H2O [RHEA:20097]

Pathway: pentose and glucuronate interconversion (carbohydrate metabolism) in Jeotgalibaca dankookensis.
